superpathway of C28 brassinosteroid biosynthesis

Organism: Glycine max
Source: SoyCyc table of 20230103 (computationally predicted pathway/genome database)

Steps:
1. H+ + teasterone + NADPH + dioxygen => 7-oxateasterone + NADP+ + H2O (EC 1.14.13; RXN-11537)
   no enzyme is linked to this step in the database
2. 7-oxateasterone => 7-oxatyphasterol (RXN-11539)
   no enzyme is linked to this step in the database
3. H+ + typhasterol + NADPH + dioxygen => 7-oxatyphasterol + NADP+ + H2O (EC 1.14.13; RXN-11538)
   no enzyme is linked to this step in the database
[brassinosteroid biosynthesis II]
4. campesterol => campest-4-en-3β-ol (EC 5.3.3.1; RXN-709)
   no enzyme is linked to this step in the database
5. campest-4-en-3β-ol + NAD+ => campest-4-en-3-one + NADH + H+ (EC 1.1.1.357; RXN-710)
   no enzyme is linked to this step in the database
6. H+ + campest-4-en-3-one + dioxygen + NADPH => (22α)-hydroxy-campest-4-en-3-one + H2O + NADP+ (EC 1.14.13; RXN-4231)
   enzyme: campest-4-en-3-one hydroxylase, encoded by Glyma.16G068100, Glyma.02G057500, Glyma.01G175500, Glyma.11G067700
7. H+ + campesterol + dioxygen + NADPH => (22α)-hydroxy-campesterol + H2O + NADP+ (EC 1.14.13; RXN-4225)
   enzyme: campesterol,NADPH:oxygen oxidoreductase, encoded by Glyma.16G068100, Glyma.02G057500, Glyma.01G175500, Glyma.11G067700
8. (22α)-hydroxy-campesterol + an oxidized electron carrier => (22α)-hydroxy-campest-4-en-3-one + a reduced two electron carrier (EC 1.1.99; RXN-4226)
   no enzyme is linked to this step in the database
9. H+ + (22α)-hydroxy-campest-4-en-3-one + NADPH => (22S,24R)-22-hydroxy-5α-ergostan-3-one + NADP+ (EC 1.3.1; RXN-4229)
   no enzyme is linked to this step in the database
   follows step 6
10. H+ + campest-4-en-3-one + NADPH => (5α)-campestan-3-one + NADP+ (EC 1.3.1; RXN-711)
   no enzyme is linked to this step in the database
   follows step 5
11. H+ + (5α)-campestan-3-one + dioxygen + NADPH => (22S,24R)-22-hydroxy-5α-ergostan-3-one + H2O + NADP+ (EC 1.14.13; RXN-4230)
   enzyme: (5α)-campestan-3-one hydroxylase, encoded by Glyma.16G068100, Glyma.02G057500, Glyma.01G175500, Glyma.11G067700
12. (22S,24R)-22-hydroxy-5α-ergostan-3-one + a reduced two electron carrier => 6-deoxocathasterone + an oxidized electron carrier (EC 1.1; RXN-4228)
   no enzyme is linked to this step in the database
   follows step 9
13. (5α)-campestan-3-one + a reduced two electron carrier => campestanol + an oxidized electron carrier (EC 1.1; RXN-712)
   no enzyme is linked to this step in the database
   follows step 10
14. H+ + campestanol + dioxygen + NADPH => 6-deoxocathasterone + H2O + NADP+ (EC 1.14.13; RXN-773)
   enzyme: campestanol hydroxylase, encoded by Glyma.16G068100, Glyma.02G057500, Glyma.01G175500, Glyma.11G067700
15. 6-deoxocathasterone + dioxygen + a reduced two electron carrier => 6-deoxoteasterone + H2O + an oxidized electron carrier (EC 1.14.99; RXN-774)
   enzyme: 6-deoxocathasterone hydroxylase, encoded by Glyma.02G256800, Glyma.11G228900, Glyma.14G059900, Glyma.18G028300
   follows step 12
16. 6-deoxoteasterone + an oxidized electron carrier => 3-dehydro-6-deoxoteasterone + a reduced two electron carrier (EC 1.1; RXN-775)
   no enzyme is linked to this step in the database
17. (22S,24R)-22-hydroxy-5α-ergostan-3-one + dioxygen + NADPH + H+ => 3-dehydro-6-deoxoteasterone + NADP+ + H2O (EC 1.14.13.112; RXN-11101)
   enzyme: (22S)-22-hydroxy-5alpha-campestan-3-one C-23 hydroxylase, encoded by Glyma.02G051600, Glyma.08G193900, Glyma.01G170000, Glyma.07G010700, Glyma.11G073300
   follows step 9
18. H+ + (22α)-hydroxy-campest-4-en-3-one + NADPH + dioxygen => (22R,23R)-22,23-dihydroxy-campest-4-en-3-one + NADP+ + H2O (EC 1.14.13; RXN-11530)
   enzyme: (22S)-22-hydroxy-campest-4-en-3-one C-23 hydroxylase, encoded by Glyma.02G051600, Glyma.08G193900, Glyma.01G170000, Glyma.07G010700, Glyma.11G073300
   follows step 8
19. H+ + (22α)-hydroxy-campesterol + NADPH + dioxygen => (22R,23R)-22,23-dihydroxycampesterol + NADP+ + H2O (EC 1.14.13; RXN-11529)
   enzyme: (22S)-22-hydroxy-campesterol C-23 hydroxylase, encoded by Glyma.02G051600, Glyma.08G193900, Glyma.01G170000, Glyma.07G010700, Glyma.11G073300
   follows step 7
20. (22R,23R)-22,23-dihydroxycampesterol + an oxidized electron carrier => (22R,23R)-22,23-dihydroxy-campest-4-en-3-one + a reduced two electron carrier (EC 1.1.99; RXN-11533)
   no enzyme is linked to this step in the database
21. (22R,23R)-22,23-dihydroxy-campest-4-en-3-one + a reduced two electron carrier => 3-dehydro-6-deoxoteasterone + an oxidized electron carrier (EC 1.1; RXN-11534)
   no enzyme is linked to this step in the database
   follows step 18
22. 3-dehydro-6-deoxoteasterone + a reduced two electron carrier => 6-deoxotyphasterol + an oxidized electron carrier (EC 1.1; RXN-776)
   no enzyme is linked to this step in the database
   follows step 17, 16
23. a reduced two electron carrier + (22S,24R)-22-hydroxy-5α-ergostan-3-one => 3-epi-6-deoxocathasterone + an oxidized electron carrier (EC 1.1.99; RXN-11532)
   no enzyme is linked to this step in the database
   follows step 9
24. H+ + 3-epi-6-deoxocathasterone + NADPH + dioxygen => 6-deoxotyphasterol + NADP+ + H2O (EC 1.14.13; RXN-11531)
   enzyme: 3-epi-6-deoxocathasterone C-23 hydroxylase, encoded by Glyma.02G051600, Glyma.08G193900, Glyma.01G170000, Glyma.07G010700, Glyma.11G073300

Genes (13): Glyma.16G068100, Glyma.02G057500, Glyma.01G175500, Glyma.11G067700, Glyma.02G256800, Glyma.11G228900, Glyma.14G059900, Glyma.18G028300, Glyma.02G051600, Glyma.08G193900, Glyma.01G170000, Glyma.07G010700, Glyma.11G073300

Identifier: PWY-6544
Sub-pathways: brassinosteroid biosynthesis II
Evidence in the reference record: experimental
References: PMID 17138693, 12529536

Summary (from the reference record of this pathway):
Brassinosteroids (BRs) are steroidal hormones that regulate the growth and development of plants. The most abundant and widely occurring BRs are C28 steroids, and among them, brassinolide (BL) is the most biologically active one. The biosynthesis pathway of BL was initially elucidated by extensive metabolic studies which suggested parallel-branched pathways, namely the early and late C-6 oxidation pathways (brassinosteroid biosynthesis I). In all plant species examined to date, the 6-deoxo intermediates are predominant indicating that the late C-6 oxidation branch is the main route. Following the identification and biochemical characterization of CYP P450s involved in BR biosynthesis, an early C-22 oxidation branch (brassinosteroid biosynthesis II) was proposed which was indicated to be the dominant route leading to BL biosynthesis. More recently, a new shortcut via C-23 hydroxylation following C-22 oxidation was demonstrated (brassinosteroid biosynthesis II). Additional modifications (for example, lactonization) of the intermediates have also been reported [PMID 18685225]. The BL biosynthesis pathway may be best represented as a grid where substantial interconnections between the different proposed routes exist [PMID 17138693, 12529536].
